Organism: Malus domestica
Source: MapMan bin assignment (PLAZA 5.0)

Genes assigned to this bin (4):
MD04G1223300, MD04G1002600, MD06G1169400, MD14G1174700

MapMan bin: RNA processing > pre-mRNA splicing > U1/U2/U4/U5-associated Sm accessory ribonucleoprotein complex > component Sm-B
Identifier: 16.2.2.1
Parent bin: RNA processing > pre-mRNA splicing > U1/U2/U4/U5-associated Sm accessory ribonucleoprotein complex
